Tricarboxylic acid cycle in Porphyra umbilicalis

Class: Carbohydrate metabolism. Proteins placed by automatic annotation (unreviewed entries).

Sub-pathway: succinate from succinyl-CoA (ligase route)
Step 1 of 1: succinate--CoA ligase (ADP-forming) (EC 6.2.1.5). Genes: BU14_2844s0001 (A0A1X6NIH4), BU14_0031s0088 (A0A1X6PJ59)
  succinate + ATP + CoA = succinyl-CoA + ADP + phosphate [RHEA:17661]

Sub-pathway: fumarate from succinate (eukaryal route)
Step 1 of 1: succinate dehydrogenase (EC 1.3.5.1). Genes: BU14_1533s0001 (A0A1X6NLE1)
  a quinone + succinate = fumarate + a quinol [RHEA:40523]
